Viral life cycle - HIV-1 - Elizabethkingia miricola
KEGG pathway elb03250
Organism: Elizabethkingia miricola (Prokaryotes > Bacteria > Bacteroidota > Elizabethkingia)
Projected from a reference pathway through KEGG orthologs, so not all of it need apply to this organism.
Class: Genetic Information Processing > Information processing in viruses

Genes:
  ppiB (VO54_00217): putative peptidyl-prolyl cis-trans isomerase [K03767; EC 5.2.1.8]
